2682456.3 (emmamglass/ProbioticsAndWomensHealth): Pyrimidine metabolism
Organism: Veillonella nakazawae
52 reactions and 41 genes.
The model file names no subsystems; reactions are grouped by the subsystem or pathway that their identifiers have in BiGG, VMH, KEGG or MetaCyc, so a group may be only a fragment of its pathway.
The model names genes by KEGG entries, such as loki:Lokiarch_40350. These are probably homologs, not this organism's own genes.

- 5-Methylcytosine + H2O + H+ ⇌ Thymine + NH3 in the cytosol. 5-Methylcytosine aminohydrolase (EC 3.5.4.1), encoded by loki:Lokiarch_40350.
- Phosphate + Thymidine ⇌ deoxyribose-1-phosphate + Thymine in the cytosol. Thymidine:Phosphate Deoxy-Alpha-D-Ribosyltransferase (EC 2.4.2.2, 2.4.2.4), encoded by vdn:NCTC11831_00391.
- Phosphate + Deoxyuridine ⇌ Uracil + deoxyribose-1-phosphate in the cytosol. deoxyuridine:orthophosphate 2-deoxy-D-ribosyltransferase (EC 2.4.2.1, 2.4.2.23, 2.4.2.3), encoded by vdn:NCTC11831_00391.
- Uracil + PRPP → PPi + H+ + UMP in the cytosol. UMP diphosphorylase (EC 2.4.2.9), encoded by vdn:NCTC11831_00642 or vdn:NCTC11831_00801.
- H2O + UMP → Uridine + Phosphate in the cytosol. Rxnqt-4150 (EC 3.1.3.5), encoded by bana:BARAN1_0251 or lys:LBYS11_07040 or plw:D5F53_27860 or bpf:BpOF4_05935 or swo:Swol_1594 or vdn:NCTC11831_00846.
- Phosphate + Uridine ⇌ Uracil + Ribose 1-phosphate in the cytosol. Uridine:Phosphate Alpha-D-Ribosyltransferase (EC 2.4.2.2, 2.4.2.3), encoded by vdn:NCTC11831_00391.
- Cytosine + Ribose 1-phosphate → Phosphate + Cytidine in the cytosol. Cytidine:orthophosphate alpha-D-ribosyltransferase (EC 2.4.2.2), encoded by vdn:NCTC11831_00391.
- H2O + H+ + Cytidine ⇌ NH3 + Uridine in the cytosol. Cytidine Deaminase (EC 3.5.4.5), encoded by vdn:NCTC11831_00392.
- ATP + Uridine ⇌ ADP + H+ + UMP in the cytosol. ATP:uridine 5'-phosphotransferase (EC 2.7.1.48), no gene assigned.
- ATP + H+ + UMP ⇌ ADP + UDP in the cytosol. Ump Kinase (EC 2.7.4.14, 2.7.4.22, 2.7.4.4), encoded by vdn:NCTC11831_01117 or vpr:Vpar_0858.
- Cytosine + H2O + H+ → Uracil + NH3 in the cytosol. Cytosine aminohydrolase (EC 3.5.4.1), encoded by loki:Lokiarch_40350.
- ATP + UDP ⇌ UTP + ADP in the cytosol. ATP:UDP phosphotransferase (EC 2.7.4.6), encoded by vdn:NCTC11831_01044.
- H2O + ATP + L-Glutamine + UTP → ADP + Phosphate + L-Glutamate + CTP + 2 H+ in the cytosol. CTP synthase (EC 6.3.4.2), encoded by hhm:BN341_18130 or vdn:NCTC11831_01724.
- CDP + ATP ⇌ CTP + ADP in the cytosol. ATP:CDP phosphotransferase (EC 2.7.4.6), encoded by vdn:NCTC11831_01044.
- CTP + H2O → PPi + CMP + 2 H+ in the cytosol. Ctp Diphosphohydrolase (Diphosphate-Forming) (EC 3.6.1.-, 3.6.1.65, 3.6.1.8), encoded by hpr:PARA_03980.
- ATP + NH3 + UTP → ADP + Phosphate + CTP + 2 H+ in the cytosol. Utp:Ammonia Ligase (Adp-Forming) (EC 6.3.4.2), encoded by hhm:BN341_18130 or vdn:NCTC11831_01724.
- H2O + UTP → PPi + 2 H+ + UMP in the cytosol. Uridine triphosphate pyrophosphohydrolase (EC 3.6.1.19, 3.6.1.8), encoded by hpr:PARA_03980.
- 2'-Deoxy-5-hydroxymethylcytidine-5'-diphosphate + ATP ⇌ 2'-Deoxy-5-hydroxymethylcytidine-5'-triphosphate + ADP in the cytosol. Atp:2'-Deoxy-5-Hydroxymethylcytidine-5'-Diphosphate Phosphotransferase (EC 2.7.4.6), encoded by vdn:NCTC11831_01044.
- H2O + 2 ATP + L-Glutamine + H2CO3 → Carbamoylphosphate + 2 ADP + Phosphate + L-Glutamate + 2 H+ in the cytosol. CARBPSYN-RXN (EC 6.3.5.5), encoded by haxi:HAALTHF_04080n or vdn:NCTC11831_01375 or vdn:NCTC11831_01376.
- L-Aspartate + Carbamoylphosphate → Phosphate + H+ + N-Carbamoyl-L-aspartate in the cytosol. ASPCARBTRANS-RXN (EC 2.1.3.2), encoded by vdn:NCTC11831_01378.
- N-Carbamoyl-L-aspartate + H+ ⇌ S-Dihydroorotate + H2O in the cytosol. Dihydroorotase (EC 3.5.2.3), encoded by vdn:NCTC11831_01377.
- NAD + S-Dihydroorotate ⇌ NADH + H+ + Orotate in the cytosol. (S)-Dihydroorotate:Nad+ Oxidoreductase (EC 1.3.1.14, 1.3.3.2), encoded by mpy:Mpsy_2486 or vdn:NCTC11831_01373.
- PPi + H+ + Orotidylic acid ⇌ Orotate + PRPP in the cytosol. OPRT (EC 2.4.2.10), encoded by vdn:NCTC11831_00387.
- dCMP + H2O → Deoxycytidine + Phosphate in the cytosol. 5'-Nucleotidase (Dcmp) (EC 3.1.3.-, 3.1.3.5), encoded by bana:BARAN1_0251 or lys:LBYS11_07040 or plw:D5F53_27860 or vdn:NCTC11831_00268 or bpf:BpOF4_05935 or swo:Swol_1594 or vdn:NCTC11831_00846.
- H2O + H+ + Deoxycytidine ⇌ NH3 + Deoxyuridine in the cytosol. Deoxycytidine aminohydrolase (EC 3.5.4.14, 3.5.4.5), encoded by vdn:NCTC11831_00392.
- CMP + H2O → Cytidine + Phosphate in the cytosol. Cytidine-5'-Monophosphate Phosphohydrolase (EC 3.1.3.5, 3.1.3.91), encoded by bana:BARAN1_0251 or lys:LBYS11_07040 or plw:D5F53_27860 or bpf:BpOF4_05935 or swo:Swol_1594 or vdn:NCTC11831_00846.
- ATP + CMP + H+ ⇌ ADP + CDP in the cytosol. Cytidylate Kinase (EC 2.7.4.14, 2.7.4.25), encoded by vdn:NCTC11831_01117.
- CDP + trdrd ⇌ H2O + dCDP + trdox in the cytosol. 2'-Deoxycytidine diphosphate:oxidized-thioredoxin 2'-oxidoreductase (EC 1.17.4.1), encoded by roc:HF520_04790 or vat:B7L28_08295 or vdn:NCTC11831_01771.
- dCDP + ATP ⇌ dCTP + ADP in the cytosol. Dcdp Phosphotransferase (EC 2.7.4.6), encoded by vdn:NCTC11831_01044.
- ATP + H+ + dCMP ⇌ ADP + dCDP in the cytosol. Cytidylate Kinase (EC 2.7.4.14, 2.7.4.25), encoded by vdn:NCTC11831_01117.
- NADPH + H+ + trdox ⇌ NADP + trdrd in the cytosol. Thioredoxin Reductase (Nadph) (EC 1.6.4.5, 1.8.1.9), encoded by tfa:BW733_11380.
- UDP + trdrd ⇌ H2O + dUDP + trdox in the cytosol. 2'-Deoxyuridine 5'-diphosphate:oxidized-thioredoxin (EC 1.17.4.1), encoded by roc:HF520_04790 or vat:B7L28_08295 or vdn:NCTC11831_01771.
- dUDP + ATP ⇌ dUTP + ADP in the cytosol. Dudp Phosphotransferase (EC 2.7.4.6), encoded by vdn:NCTC11831_01044.
- H2O + dUTP → PPi + 2 H+ + dUMP in the cytosol. Dutp Pyrophosphatase (EC 3.6.1.19, 3.6.1.23), encoded by vdn:NCTC11831_01178 or vdn:NCTC11831_00423 or gct:GC56T3_0826.
- dUMP + H2O → Deoxyuridine + Phosphate in the cytosol. 5'-Nucleotidase (Dump) (EC 3.1.3.5), encoded by bana:BARAN1_0251 or lys:LBYS11_07040 or plw:D5F53_27860 or vdn:NCTC11831_00268 or bpf:BpOF4_05935 or swo:Swol_1594 or vdn:NCTC11831_00846.
- H2O + H+ + dCMP ⇌ NH3 + dUMP in the cytosol. Dcmp Aminohydrolase (EC 3.5.4.12), encoded by vpr:Vpar_0963.
- 5-10-Methylenetetrahydrofolate + dUMP → dTMP + Dihydrofolate in the cytosol. 5,10-Methylenetetrahydrofolate:dUMP C-methyltransferase (EC 2.1.1.45), encoded by vdn:NCTC11831_01496.
- dTMP + H2O → Thymidine + Phosphate in the cytosol. 5'-nucleotidase (dTMP) (EC 3.1.3.35, 3.1.3.5), encoded by bana:BARAN1_0251 or lys:LBYS11_07040 or plw:D5F53_27860 or vdn:NCTC11831_00268 or bpf:BpOF4_05935 or swo:Swol_1594 or vdn:NCTC11831_00846.
- ATP + H+ + dTMP ⇌ ADP + dTDP in the cytosol. Thymidylate Kinase (EC 2.7.4.12, 2.7.4.13, 2.7.4.9), encoded by vdn:NCTC11831_01327.
- dTDP + ATP ⇌ TTP + ADP in the cytosol. Dtdp Phosphotransferase (EC 2.7.4.6), encoded by vdn:NCTC11831_01044.
- ATP + H+ + dUMP ⇌ ADP + dUDP in the cytosol. ATP:dUMP phosphotransferase (EC 2.7.4.4, 2.7.4.9), encoded by vdn:NCTC11831_01327.
- Hydracrylic acid + NADP ⇌ 3-Oxopropanoate + NADPH + H+ in the cytosol. 3-Hydroxypropionate:Nadp+ Oxidoreductase (EC 1.1.1.-, 1.1.1.298), encoded by strn:SNAG_0426.
- 2',3'-Cyclic UMP + H2O ⇌ 3'-UMP + H+ in the cytosol. 2',3'-Cyclic UMP 3'-nucleotidohydrolase (EC 3.1.4.16), encoded by plw:D5F53_27860.
- H2O + 3'-UMP → Phosphate + Uridine in the cytosol. 3'-nucleotidase (3'-UMP) (EC 3.1.3.6), encoded by plw:D5F53_27860.
- 2',3'-Cyclic CMP + H2O ⇌ 3'-CMP + H+ in the cytosol. 2',3'-Cyclic CMP 3'-nucleotidohydrolase (EC 3.1.4.16), encoded by plw:D5F53_27860.
- H2O + 3'-CMP → Phosphate + Cytidine in the cytosol. 3'-nucleotidase (3'-cMP) (EC 3.1.3.6), encoded by plw:D5F53_27860.
- Orotidylic acid + H+ → CO2 + UMP in the cytosol. ODCase (EC 4.1.1.23), encoded by vdn:NCTC11831_00388.
- Hydrouracil + H2O ⇌ 3-Ureidopropanoate + H+ in the cytosol. Dihydropyrimidinase (EC 3.5.2.2), encoded by vdn:NCTC11831_00609.
- H2O + 2 H+ + 3-Ureidopropanoate → CO2 + NH3 + beta-Alanine in the cytosol. Beta-ureidopropionase (EC 3.5.1.6), encoded by rbn:RBXJA2T_00395 or vdn:NCTC11831_00153.
- Dihydrothymine + H2O ⇌ 3-Ureidoisobutyrate + H+ in the cytosol. 5,6-Dihydrothymine amidohydrolase (EC 3.5.2.2), encoded by vdn:NCTC11831_00609.
- H2O + 2 H+ + 3-Ureidoisobutyrate → L-3-Amino-isobutyrate + CO2 + NH3 in the cytosol. 3-Ureidoisobutyrate amidohydrolase (EC 3.5.1.6), encoded by rbn:RBXJA2T_00395 or vdn:NCTC11831_00153.
- H2O + UDP-glucose → 2 H+ + Glucose-1-phosphate + UMP in the cytosol. Udpglucose Pyrophosphohydrolase (EC 3.6.1.45, 3.6.1.8, 3.6.1.9), encoded by hpr:PARA_03980.

Genes: loki:Lokiarch_40350, vdn:NCTC11831_01044, haxi:HAALTHF_04080n, vdn:NCTC11831_01375, vdn:NCTC11831_01376, vdn:NCTC11831_00642, vdn:NCTC11831_00801, tfa:BW733_11380, bana:BARAN1_0251, lys:LBYS11_07040, plw:D5F53_27860, vdn:NCTC11831_00268, bpf:BpOF4_05935, swo:Swol_1594, vdn:NCTC11831_00846, vdn:NCTC11831_00391, vdn:NCTC11831_01117, vpr:Vpar_0858, vdn:NCTC11831_01178, vdn:NCTC11831_00423, gct:GC56T3_0826, strn:SNAG_0426, vdn:NCTC11831_01377, vpr:Vpar_0963, vdn:NCTC11831_00388, roc:HF520_04790, vat:B7L28_08295, vdn:NCTC11831_01771, vdn:NCTC11831_00609, vdn:NCTC11831_00387, hhm:BN341_18130, vdn:NCTC11831_01724, vdn:NCTC11831_01378, mpy:Mpsy_2486, vdn:NCTC11831_01373, rbn:RBXJA2T_00395, vdn:NCTC11831_00153, hpr:PARA_03980, vdn:NCTC11831_01496, vdn:NCTC11831_00392, vdn:NCTC11831_01327